Organism: Chara braunii
Source: MapMan bin assignment (PLAZA 5.0)

Genes assigned to this bin (2):
- CBR_g39739
- CBR_g41144

MapMan bin: RNA biosynthesis > RNA polymerase II-dependent transcription > transcription co-activation > TAF module shared with SAGA/TFIId complexes > component TAF5
Identifier: 15.3.4.1.1
Parent bin: RNA biosynthesis > RNA polymerase II-dependent transcription > transcription co-activation > TAF module shared with SAGA/TFIId complexes
